Folate biosynthesis - Photobacterium sp. CCB-ST2H9
KEGG pathway phot00790
Organism: Photobacterium sp. CCB-ST2H9 (Prokaryotes > Bacteria > other Gammaproteobacteria > Photobacterium)
Derived from the reference map by orthology, which does not show that the pathway is active here.
Only part of this genome's gene assignments is listed here.
Class: Metabolism > Metabolism of cofactors and vitamins

[Tetrahydrofolate biosynthesis, GTP => THF (module M00126, partly present)]
(1) GTP => Formamidopyrimidine nucleoside triphosphate. GTP + H2O <=> Formamidopyrimidine nucleoside triphosphate (R00428, EC 3.5.4.16). Catalysed by GTP cyclohydrolase IA: folE (L4174_007950).
(2) Formamidopyrimidine nucleoside triphosphate => 2,5-Diaminopyrimidine nucleoside triphosphate. Formamidopyrimidine nucleoside triphosphate + H2O <=> 2,5-Diaminopyrimidine nucleoside triphosphate + Formate (R05046, EC 3.5.4.16). Catalysed by GTP cyclohydrolase IA: folE.
(3) 2,5-Diaminopyrimidine nucleoside triphosphate <=> 2,5-Diamino-6-(5'-triphosphoryl-3',4'-trihydroxy-2'-oxopentyl)-amino-4-oxopyrimidine (R05048, EC 3.5.4.16). Catalysed by GTP cyclohydrolase IA: folE.
(4) 2,5-Diamino-6-(5'-triphosphoryl-3',4'-trihydroxy-2'-oxopentyl)-amino-4-oxopyrimidine => 7,8-Dihydroneopterin 3'-triphosphate. 7,8-Dihydroneopterin 3'-triphosphate + H2O <=> 2,5-Diamino-6-(5'-triphosphoryl-3',4'-trihydroxy-2'-oxopentyl)-amino-4-oxopyrimidine (R04639, EC 3.5.4.16). Catalysed by GTP cyclohydrolase IA: folE.
(5) 7,8-Dihydroneopterin 3'-triphosphate => Dihydroneopterin phosphate. Reaction R04638.
(6) Dihydroneopterin phosphate => 7,8-Dihydroneopterin. Reaction R04621.
(7) 7,8-Dihydroneopterin => 6-(Hydroxymethyl)-7,8-dihydropterin. 7,8-Dihydroneopterin <=> Glycolaldehyde + 6-(Hydroxymethyl)-7,8-dihydropterin (R03504, EC 4.1.2.25). Catalysed by 7,8-dihydroneopterin aldolase/epimerase/oxygenase: folB (L4174_013990).
(8) 6-(Hydroxymethyl)-7,8-dihydropterin => 6-Hydroxymethyl-7,8-dihydropterin diphosphate. ATP + 6-(Hydroxymethyl)-7,8-dihydropterin <=> AMP + 6-Hydroxymethyl-7,8-dihydropterin diphosphate (R03503, EC 2.7.6.3). Catalysed by 2-amino-4-hydroxy-6-hydroxymethyldihydropteridine diphosphokinase: folK (L4174_002230), folK (L4174_013985).
(9) From the product of step 7: 6-(Hydroxymethyl)-7,8-dihydropterin => Dihydropteroate. 6-(Hydroxymethyl)-7,8-dihydropterin + 4-Aminobenzoate <=> Dihydropteroate + H2O (R03066, EC 2.5.1.15). Catalysed by dihydropteroate synthase: folP (L4174_013185).
(10) From the product of step 8: 6-Hydroxymethyl-7,8-dihydropterin diphosphate => Dihydropteroate. 6-Hydroxymethyl-7,8-dihydropterin diphosphate + 4-Aminobenzoate <=> Diphosphate + Dihydropteroate (R03067, EC 2.5.1.15). Catalysed by dihydropteroate synthase: folP.
(11) Dihydropteroate => Dihydrofolate. ATP + Dihydropteroate + L-Glutamate <=> ADP + Orthophosphate + Dihydrofolate (R02237, EC 6.3.2.12, 6.3.2.17). Catalysed by dihydrofolate synthase / folylpolyglutamate synthase: folC (L4174_011970).
(12) Dihydrofolate <=> Tetrahydrofolate. Tetrahydrofolate + NAD+ <=> Dihydrofolate + NADH + H+ (R00936, EC 1.5.1.3). Catalysed by dihydrofolate reductase: folA (L4174_014325). Alternatively: Tetrahydrofolate + NADP+ <=> Dihydrofolate + NADPH + H+ (R00939, EC 1.5.1.3). Catalysed by dihydrofolate reductase: folA.

[PreQ1 biosynthesis, GTP => 7-Aminomethyl-7-deazaguanine (module M00988, partly present)]
(1) GTP => Formamidopyrimidine nucleoside triphosphate. Reaction R00428 (folE), as in step 1 of module M00126.
(2) Formamidopyrimidine nucleoside triphosphate => 2,5-Diaminopyrimidine nucleoside triphosphate. Reaction R05046 (folE), as in step 2 of module M00126.
(3) 2,5-Diaminopyrimidine nucleoside triphosphate => 2,5-Diamino-6-(5'-triphosphoryl-3',4'-trihydroxy-2'-oxopentyl)-amino-4-oxopyrimidine. Reaction R05048 (folE), as in step 3 of module M00126.
(4) 2,5-Diamino-6-(5'-triphosphoryl-3',4'-trihydroxy-2'-oxopentyl)-amino-4-oxopyrimidine => 7,8-Dihydroneopterin 3'-triphosphate. Reaction R04639 (folE), as in step 4 of module M00126.
(5) 7,8-Dihydroneopterin 3'-triphosphate => 6-Carboxy-5,6,7,8-tetrahydropterin. Reaction R09959.
(6) 6-Carboxy-5,6,7,8-tetrahydropterin => 7-Carboxy-7-carbaguanine. 6-Carboxy-5,6,7,8-tetrahydropterin <=> 7-Carboxy-7-carbaguanine + Ammonia (R10002, EC 4.3.99.3). Catalysed by 7-carboxy-7-deazaguanine synthase: queE (L4174_006245).
(7) 7-Carboxy-7-carbaguanine => 7-Cyano-7-carbaguanine. 2 ATP + Ammonia + 7-Carboxy-7-carbaguanine <=> 2 AMP + 2 Diphosphate + 7-Cyano-7-carbaguanine (R09978, EC 6.3.4.20). Catalysed by 7-cyano-7-deazaguanine synthase: queC (L4174_004730).
(8) 7-Cyano-7-carbaguanine => 7-Aminomethyl-7-carbaguanine. 7-Aminomethyl-7-carbaguanine + 2 NADP+ <=> 7-Cyano-7-carbaguanine + 2 NADPH + 2 H+ (R07605, EC 1.7.1.13). Catalysed by 7-cyano-7-deazaguanine reductase: queF (L4174_003115).

[Molybdenum cofactor biosynthesis, GTP => molybdenum cofactor (module M00880, partly present)]
(1) GTP => (8S)-3',8-Cyclo-7,8-dihydroguanosine 5'-triphosphate. GTP + S-Adenosyl-L-methionine + Reduced acceptor <=> (8S)-3',8-Cyclo-7,8-dihydroguanosine 5'-triphosphate + 5'-Deoxyadenosine + L-Methionine + Acceptor (R09394, EC 4.1.99.22). Catalysed by GTP 3',8-cyclase: moaA (L4174_005915), moaA (L4174_011555).
(2) (8S)-3',8-Cyclo-7,8-dihydroguanosine 5'-triphosphate => Precursor Z. (8S)-3',8-Cyclo-7,8-dihydroguanosine 5'-triphosphate + H2O <=> Precursor Z + Diphosphate (R11372, EC 4.6.1.17). Catalysed by cyclic pyranopterin monophosphate synthase: moaC (L4174_011550).
(3) Precursor Z => Molybdopterin. Precursor Z + 2 Thiocarboxy-[sulfur-carrier protein] <=> Molybdopterin + 2 Sulfur-carrier protein (R09395, EC 2.8.1.12). Catalysed by molybdopterin synthase catalytic subunit: moaE (L4174_005930), moaE (L4174_011540).
(4) Molybdopterin => Adenylated molybdopterin. ATP + Molybdopterin <=> Diphosphate + Adenylated molybdopterin (R09726, EC 2.7.7.75). Catalysed by molybdopterin adenylyltransferase: moaB (L4174_005920); molybdopterin adenylyltransferase: mog (L4174_020980).
(5) Adenylated molybdopterin => Molybdoenzyme molybdenum cofactor. Reaction R09735.

[Further reactions]
* GTP => 2,5-Diamino-6-(5-phospho-D-ribosylamino)pyrimidin-4(3H)-one. GTP + 4 H2O <=> Formate + 2,5-Diamino-6-(5-phospho-D-ribosylamino)pyrimidin-4(3H)-one + 2 Orthophosphate (R00425, EC 3.5.4.25). Catalysed by 3,4-dihydroxy 2-butanone 4-phosphate synthase / GTP cyclohydrolase II: ribBA (L4174_012360).
* 7,8-Dihydroneopterin => 7,8-Dihydroxanthopterin. 7,8-Dihydroneopterin + Oxygen <=> 7,8-Dihydroxanthopterin + Formate + Glycolaldehyde (R11037, EC 1.13.11.81). Catalysed by 7,8-dihydroneopterin aldolase/epimerase/oxygenase: folB.
* 7,8-Dihydroneopterin <=> 7,8-Dihydromonapterin (R11073, EC 5.1.99.8). Catalysed by 7,8-dihydroneopterin aldolase/epimerase/oxygenase: folB.
* Dihydrofolate <=> Folate. Dihydrofolate + NAD+ <=> Folate + NADH + H+ (R02235, EC 1.5.1.3). Catalysed by dihydrofolate reductase: folA.
* Folate => Tetrahydrofolate. Tetrahydrofolate + 2 NAD+ <=> Folate + 2 NADH + 2 H+ (R00937, EC 1.5.1.3). Catalysed by dihydrofolate reductase: folA.
* Tetrahydrofolate <=> THF-L-glutamate. ATP + Tetrahydrofolate + L-Glutamate <=> ADP + Orthophosphate + THF-L-glutamate (R00942, EC 6.3.2.17). Catalysed by dihydrofolate synthase / folylpolyglutamate synthase: folC.
* Folate => Tetrahydrofolate. Tetrahydrofolate + 2 NADP+ <=> Folate + 2 NADPH + 2 H+ (R00940, EC 1.5.1.3). Catalysed by dihydrofolate reductase: folA.
* Dihydrofolate <=> Folate. Dihydrofolate + NADP+ <=> Folate + NADPH + H+ (R02236, EC 1.5.1.3). Catalysed by dihydrofolate reductase: folA.
* Tetrahydrobiopterin => 4a-Hydroxytetrahydrobiopterin. L-Phenylalanine + Tetrahydrobiopterin + Oxygen <=> L-Tyrosine + 4a-Hydroxytetrahydrobiopterin (R07211, EC 1.14.16.1). Catalysed by phenylalanine-4-hydroxylase: phhA (L4174_020800).
* 7,8-Dihydrobiopterin => Tetrahydrobiopterin. Tetrahydrobiopterin + NADP+ <=> 7,8-Dihydrobiopterin + NADPH + H+ (R11765, EC 1.5.1.3). Catalysed by dihydrofolate reductase: folA.
* Molybdoenzyme molybdenum cofactor => Guanylyl molybdenum cofactor. Molybdoenzyme molybdenum cofactor + GTP <=> Guanylyl molybdenum cofactor + Diphosphate (R11581, EC 2.7.7.77). Catalysed by molybdenum cofactor guanylyltransferase: mobA (L4174_005970).
* Chorismate => 4-Amino-4-deoxychorismate. Chorismate + L-Glutamine <=> 4-Amino-4-deoxychorismate + L-Glutamate (R01716, EC 2.6.1.85). Catalysed by para-aminobenzoate synthetase component I: pabB (L4174_010290).
* 4-Amino-4-deoxychorismate => 4-Aminobenzoate. 4-Amino-4-deoxychorismate <=> 4-Aminobenzoate + Pyruvate (R05553, EC 4.1.3.38). Catalysed by 4-amino-4-deoxychorismate lyase: pabC (L4174_011230).
* THF-polyglutamate <=> THF-polyglutamate. ATP + THF-polyglutamate(n) + L-Glutamate <=> ADP + Orthophosphate + THF-polyglutamate(n+1) (R04241, EC 6.3.2.17). Catalysed by dihydrofolate synthase / folylpolyglutamate synthase: folC.
